Organism: Aulosira laxa NIES-50, genome GCA_002368055.1 (Cyanobacteriota); 3 of 18 orthologous groups of one pathway present.

- VirB4, Type IV secretion system ATPase VirB4 (COG3451): NIES50_27240 (BAZ74153.1, 885 aa), NIES50_46820 (BAZ76084.1, 896 aa), NIES50_67170 (BAZ78084.1, 1112 aa), NIES50_68800 (BAZ78247.1, 1018 aa), NIES50_72230 (BAZ78590.1, 942 aa)
- VirD4, Type IV secretion/DNA transfer system ATPase VirD4/TraG/TraD (COG3505): NIES50_41670 (BAZ75579.1, 584 aa), NIES50_46900 (BAZ76092.1, 608 aa), NIES50_48620 (BAZ76264.1, 523 aa), NIES50_66890 (BAZ78056.1, 621 aa), NIES50_68880 (BAZ78255.1, 588 aa), NIES50_72160 (BAZ78583.1, 595 aa)
- TraF, Type IV secretion/DNA transfer system protease TraF (COG4959): NIES50_30810 (BAZ74506.1, 931 aa)
Not found in this genome: VirB1 (COG6031), VirB2 (COG3838), VirB3 (COG3702), VirB5 (COG6032), VirB6 (COG3704), VirB7 (COG6033), VirB8 (COG3736), VirB9 (COG3504), VirB10 (COG2948), VirB11 (COG0630), VirD2 (COG3843), VirJ (COG3946), TrbD (COG5268), TrbF (COG3701), TrbL (COG3846)

Pathway or system: Type IV secretion system.
